One subsystem of EMBL GEMs Altererythrobacter atlanticus 26DY36, a genome-scale metabolic model of Altererythrobacter atlanticus 26DY36: 51 reactions and 21 genes.
The model file names no subsystems; reactions are grouped by the subsystem or pathway that their identifiers have in BiGG, VMH, KEGG or MetaCyc, so a group may be only a fragment of its pathway.

1. Acyl-CoA dehydrogenase (butanoyl-CoA), EC 1.3.99.3
   Butanoyl-CoA + FAD <=> Crotonoyl-CoA + FADH2  (cytosol)
   Genes: WP_046902564.1 or WP_046904427.1

2. 3-hydroxyacyl-CoA dehydratase (3-hydroxybutanoyl-CoA), EC 4.2.1.55
   (S)-3-Hydroxybutanoyl-CoA <=> Crotonoyl-CoA + H2O  (cytosol)
   Genes: WP_046903509.1

3. Acyl-CoA dehydrogenase (hexanoyl-CoA), EC 1.3.99.3
   FAD + Hexanoyl-CoA (n-C6:0CoA) <=> FADH2 + Trans-Hex-2-enoyl-CoA  (cytosol)
   Genes: WP_046902564.1 or WP_046904427.1

4. 3-hydroxyacyl-CoA dehydratase (3-hydroxyhexanoyl-CoA), EC 4.2.1.74
   (S)-3-Hydroxyhexanoyl-CoA <=> H2O + Trans-Hex-2-enoyl-CoA  (cytosol)
   Genes: WP_046903509.1

5. Acyl-CoA dehydrogenase (octanoyl-CoA), EC 1.3.99.3
   FAD + Octanoyl-CoA (n-C8:0CoA) <=> FADH2 + Trans-Oct-2-enoyl-CoA  (cytosol)
   Genes: WP_046902564.1 or WP_046904427.1

6. 3-hydroxyacyl-CoA dehydratase (3-hydroxyoctanoyl-CoA), EC 4.2.1.74
   (S)-3-Hydroxyoctanoyl-CoA <=> H2O + Trans-Oct-2-enoyl-CoA  (cytosol)
   Genes: WP_046903509.1

7. Acyl-CoA dehydrogenase (decanoyl-CoA), EC 1.3.99.3
   Decanoyl-CoA (n-C10:0CoA) + FAD <=> Trans-Dec-2-enoyl-CoA + FADH2  (cytosol)
   Genes: WP_046902564.1 or WP_046904427.1

8. 3-hydroxyacyl-CoA dehydratase (3-hydroxydecanoyl-CoA), EC 4.2.1.74
   (S)-3-Hydroxydecanoyl-CoA <=> Trans-Dec-2-enoyl-CoA + H2O  (cytosol)
   Genes: WP_046903509.1

9. Acyl-CoA dehydrogenase (dodecanoyl-CoA), EC 1.3.99.3
   Dodecanoyl-CoA (n-C12:0CoA) + FAD => Trans-Dodec-2-enoyl-CoA + FADH2  (cytosol)
   Genes: WP_046902564.1 or WP_046904427.1

10. 3-hydroxyacyl-CoA dehydratase (3-hydroxydodecanoyl-CoA), EC 4.2.1.74
   (S)-3-Hydroxydodecanoyl-CoA <=> Trans-Dodec-2-enoyl-CoA + H2O  (cytosol)
   Genes: WP_046903509.1

11. Acyl-CoA dehydrogenase (tetradecanoyl-CoA), EC 1.3.99.3
   FAD + Tetradecanoyl-CoA (n-C14:0CoA) <=> FADH2 + Trans-Tetradec-2-enoyl-CoA  (cytosol)
   Genes: WP_046902564.1 or WP_046904427.1

12. 3-cis-2-trans-enoyl-CoA isomerase, EC 5.3.3.8
   Tetradecenoyl-CoA (n-C14:1CoA) <=> Trans-Tetradec-2-enoyl-CoA  (cytosol)
   Genes: WP_046902573.1

13. 3-hydroxyacyl-CoA dehydratase (3-hydroxytetradecanoyl-CoA), EC 4.2.1.74
   (S)-3-Hydroxytetradecanoyl-CoA <=> H2O + Trans-Tetradec-2-enoyl-CoA  (cytosol)
   Genes: WP_046903509.1

14. Acyl-CoA dehydrogenase (octadecanoyl-CoA)
   FAD + Stearoyl-CoA (n-C18:0CoA) <=> FADH2 + Trans-Octadec-2-enoyl-CoA  (cytosol)
   Genes: WP_046902564.1 or WP_046904427.1

15. 3-cis-2-trans-enoyl-CoA isomerase, EC 5.3.3.8
   Octadecenoyl-CoA (n-C18:1CoA) <=> Trans-Octadec-2-enoyl-CoA  (cytosol)
   Genes: WP_046902573.1

16. 3-hydroxyacyl-CoA dehydratase (3-hydroxyoctadecanoyl-CoA), EC 4.2.1.134
   (S)-3-Hydroxyoctadecanoyl-CoA <=> H2O + Trans-Octadec-2-enoyl-CoA  (cytosol)

17. 3-cis-2-trans-enoyl-CoA isomerase, EC 5.3.3.8
   Hexadecenoyl-CoA (n-C16:1CoA) <=> Trans-Hexadec-2-enoyl-CoA  (cytosol)
   Genes: WP_046902573.1

18. Acyl-CoA dehydrogenase (hexadecanoyl-CoA), EC 1.3.99.3
   FAD + Palmitoyl-CoA (n-C16:0CoA) <=> FADH2 + Trans-Hexadec-2-enoyl-CoA  (cytosol)
   Genes: WP_046902564.1 or WP_046904427.1

19. 3-hydroxyacyl-CoA dehydratase (3-hydroxyhexadecanoyl-CoA), EC 4.2.1.74
   (S)-3-Hydroxyhexadecanoyl-CoA <=> H2O + Trans-Hexadec-2-enoyl-CoA  (cytosol)
   Genes: WP_046903509.1

20. Acetyl-CoA C-acetyltransferase, EC 2.3.1.9
   2 Acetyl-CoA <=> Acetoacetyl-CoA + CoA  (cytosol)
   Genes: WP_046903599.1 or WP_053833514.1

21. 3-hydroxyacyl-CoA dehydrogenase (acetoacetyl-CoA), EC 1.1.1.35
   Acetoacetyl-CoA + H+ + NADH <=> (S)-3-Hydroxybutanoyl-CoA + NAD+  (cytosol)
   Genes: WP_046904039.1

22. 3-hydroxyacyl-CoA dehydrogenase (acetoacetyl-CoA), EC 1.1.1.35
   (S)-3-Hydroxybutanoyl-CoA + NAD+ => Acetoacetyl-CoA + H+ + NADH  (cytosol)
   Genes: WP_046902573.1 or WP_046903266.1

23. 3-ketoacyl-CoA thiolase, EC 2.3.1.9
   Acetoacetyl-CoA + CoA => 2 Acetyl-CoA  (cytosol)
   Genes: WP_046902678.1

24. Acetyl-CoA C-acyltransferase (tetradecanoyl-CoA) (r), EC 2.3.1.9
   Acetyl-CoA + Tetradecanoyl-CoA (n-C14:0CoA) <=> 3-Oxohexadecanoyl-CoA + CoA  (cytosol)

25. 3-hydroxyacyl-CoA dehydrogenase (3-oxohexadecanoyl-CoA), EC 1.1.1.35
   3-Oxohexadecanoyl-CoA + H+ + NADH <=> (S)-3-Hydroxyhexadecanoyl-CoA + NAD+  (cytosol)
   Genes: WP_046904039.1

26. 3-hydroxyacyl-CoA dehydrogenase (3-oxohexadecanoyl-CoA), EC 1.1.1.35
   (S)-3-Hydroxyhexadecanoyl-CoA + NAD+ => 3-Oxohexadecanoyl-CoA + H+ + NADH  (cytosol)
   Genes: WP_046902573.1 or WP_046903266.1

27. Acetyl-CoA acyltransferase (hexadecanoyl-CoA), (r)
   3-Oxooctadecanoyl-CoA + CoA <=> Acetyl-CoA + Palmitoyl-CoA (n-C16:0CoA)  (cytosol)

28. Acetyl-CoA carboxylase, EC 6.4.1.2
   Acetyl-CoA + ATP + Bicarbonate => ADP + H+ + Malonyl-CoA + Phosphate  (cytosol)
   Genes: WP_046902330.1 and WP_046902743.1 and WP_046902861.1 and WP_046902862.1

29. Malonyl-CoA-ACP transacylase, EC 2.3.1.86
   Acyl carrier protein + Malonyl-CoA <=> CoA + Malonyl-[acyl-carrier protein]  (cytosol)
   Genes: WP_046902367.1 or (WP_039094202.1 and WP_046902367.1)

30. Fatty acid biosynthesis (n-C12:0)
   Acetoacetyl-ACP + 14 H+ + 4 Malonyl-[acyl-carrier protein] + 10 NADPH => 4 Acyl carrier protein + 4 CO2 + Dodecanoyl-ACP (n-C12:0ACP) + 5 H2O + 10 NADP+  (cytosol)
   Genes: WP_046902368.1 and WP_046902798.1 and WP_046902822.1 and WP_046903951.1

31. Acetyl-CoA ACP transacylase, EC 2.3.1.86
   Acyl carrier protein + Acetyl-CoA <=> Acetyl-ACP + CoA  (cytosol)
   Genes: WP_046902798.1 or WP_046902897.1 or (WP_039094202.1 and WP_046902897.1)

32. Beta-ketoacyl-ACP synthase, EC 2.3.1.86
   Acetyl-ACP + H+ + Malonyl-[acyl-carrier protein] => Acyl carrier protein + Acetoacetyl-ACP + CO2  (cytosol)
   Genes: WP_046902798.1 or WP_046902897.1

33. Fatty acid biosynthesis (n-C14:0)
   Acetoacetyl-ACP + 17 H+ + 5 Malonyl-[acyl-carrier protein] + 12 NADPH => 5 Acyl carrier protein + 5 CO2 + 6 H2O + Myristoyl-ACP (n-C14:0ACP) + 12 NADP+  (cytosol)
   Genes: WP_046902368.1 and WP_046902798.1 and WP_046902822.1 and WP_046903951.1

34. Fatty acid biosynthesis (n-C16:0)
   Acetoacetyl-ACP + 20 H+ + 6 Malonyl-[acyl-carrier protein] + 14 NADPH => 6 Acyl carrier protein + 6 CO2 + 7 H2O + 14 NADP+ + Palmitoyl-ACP (n-C16:0ACP)  (cytosol)
   Genes: WP_046902368.1 and WP_046902798.1 and WP_046902822.1 and WP_046903951.1

35. 3-hydroxy-myristoyl-ACP synthesis
   Dodecanoyl-ACP (n-C12:0ACP) + 2 H+ + Malonyl-[acyl-carrier protein] + NADPH => (R)-3-Hydroxytetradecanoyl-[acyl-carrier protein] + Acyl carrier protein + CO2 + NADP+  (cytosol)
   Genes: WP_046902368.1 and WP_046902798.1

36. Beta-ketoacyl-ACP synthase (2), EC 2.3.1.180
   Acetyl-CoA + H+ + Malonyl-[acyl-carrier protein] => Acetoacetyl-ACP + CO2 + CoA  (cytosol)
   Genes: WP_046902798.1 or WP_046902897.1

37. Malonyl-ACP decarboxylase, EC 4.1.1.87
   H+ + Malonyl-[acyl-carrier protein] => Acetyl-ACP + CO2  (cytosol)
   Genes: WP_046902798.1 or WP_046902897.1

38. CDP-Diacylglycerol pyrophostatase (Ecoli)
   H2O + 0.02 CDPdiacylglycerol (E coli) => CMP + 2 H+ + 0.02 Phosphatidate (E.coli)  (cytosol)

39. CDP-Diacylglycerol synthetase (Ecoli)
   CTP + H+ + 0.02 Phosphatidate (E.coli) <=> Diphosphate + 0.02 CDPdiacylglycerol (E coli)  (cytosol)
   Genes: WP_046904792.1

40. 3-hydroxyacyl-CoA dehydrogenase (3-oxohexanoyl-CoA), EC 1.1.1.35
   3-Oxohexanoyl-CoA + H+ + NADH <=> (S)-3-Hydroxyhexanoyl-CoA + NAD+  (cytosol)
   Genes: WP_046904039.1

41. 3-hydroxyacyl-CoA dehydrogenase (3-oxohexanoyl-CoA), EC 1.1.1.35
   (S)-3-Hydroxyhexanoyl-CoA + NAD+ => 3-Oxohexanoyl-CoA + H+ + NADH  (cytosol)
   Genes: WP_046902573.1 or WP_046903266.1

42. 3-hydroxyacyl-CoA dehydrogenase (3-oxooctanoyl-CoA), EC 1.1.1.35
   3-Oxooctanoyl-CoA + H+ + NADH <=> (S)-3-Hydroxyoctanoyl-CoA + NAD+  (cytosol)
   Genes: WP_046904039.1

43. 3-hydroxyacyl-CoA dehydrogenase (3-oxooctanoyl-CoA), EC 1.1.1.35
   (S)-3-Hydroxyoctanoyl-CoA + NAD+ => 3-Oxooctanoyl-CoA + H+ + NADH  (cytosol)
   Genes: WP_046902573.1 or WP_046903266.1

44. 3-hydroxyacyl-CoA dehydrogenase (3-oxodecanoyl-CoA), EC 1.1.1.35
   3-Oxodecanoyl-CoA + H+ + NADH <=> (S)-3-Hydroxydecanoyl-CoA + NAD+  (cytosol)
   Genes: WP_046904039.1

45. 3-hydroxyacyl-CoA dehydrogenase (3-oxodecanoyl-CoA), EC 1.1.1.35
   (S)-3-Hydroxydecanoyl-CoA + NAD+ => 3-Oxodecanoyl-CoA + H+ + NADH  (cytosol)
   Genes: WP_046902573.1 or WP_046903266.1

46. 3-hydroxyacyl-CoA dehydrogenase (3-oxododecanoyl-CoA), EC 1.1.1.35
   3-Oxododecanoyl-CoA + H+ + NADH <=> (S)-3-Hydroxydodecanoyl-CoA + NAD+  (cytosol)
   Genes: WP_046904039.1

47. 3-hydroxyacyl-CoA dehydrogenase (3-oxododecanoyl-CoA), EC 1.1.1.35
   (S)-3-Hydroxydodecanoyl-CoA + NAD+ => 3-Oxododecanoyl-CoA + H+ + NADH  (cytosol)
   Genes: WP_046902573.1 or WP_046903266.1

48. 3-hydroxyacyl-CoA dehydrogenase (3-oxotetradecanoyl-CoA), EC 1.1.1.35
   3-Oxotetradecanoyl-CoA + H+ + NADH <=> (S)-3-Hydroxytetradecanoyl-CoA + NAD+  (cytosol)
   Genes: WP_046904039.1

49. 3-hydroxyacyl-CoA dehydrogenase (3-oxotetradecanoyl-CoA), EC 1.1.1.35
   (S)-3-Hydroxytetradecanoyl-CoA + NAD+ => 3-Oxotetradecanoyl-CoA + H+ + NADH  (cytosol)
   Genes: WP_046902573.1 or WP_046903266.1

50. 3-hydroxyacyl-CoA dehydrogenase (3-oxooctadecanoyl-CoA), peroxisomal, EC 1.1.1.35
   3-Oxooctadecanoyl-CoA + H+ + NADH <=> (S)-3-Hydroxyoctadecanoyl-CoA + NAD+  (cytosol)
   Genes: WP_046904039.1

51. 3-hydroxyacyl-CoA dehydrogenase (3-oxooctadecanoyl-CoA), EC 1.1.1.35
   (S)-3-Hydroxyoctadecanoyl-CoA + NAD+ => 3-Oxooctadecanoyl-CoA + H+ + NADH  (cytosol)
   Genes: WP_046902573.1

Subsystem: Membrane Lipid Metabolism